One subsystem of EMBL GEMs Desulfopila aestuarii DSM 18488, a genome-scale metabolic model of Desulfopila aestuarii DSM 18488: 5 reactions and 10 genes.
The model file names no subsystems; reactions are grouped by the subsystem or pathway that their identifiers have in BiGG, VMH, KEGG or MetaCyc, so a group may be only a fragment of its pathway.

- ATP + L-Glutamate + Ammonium => ADP + L-Glutamine + H+ + Phosphate in the cytosol. Glutamine synthetase (EC 6.3.1.2), encoded by WP_073615435.1 or WP_073615703.1.
- L-Glutamine + H2O => L-Glutamate + Ammonium in the cytosol. Glutaminase (EC 6.3.5.5), encoded by WP_073611953.1 or WP_073612085.1.
- L-Glutamate + H2O + NAD+ => 2-Oxoglutarate + H+ + NADH + Ammonium in the cytosol. Glutamate dehydrogenase  NAD (EC 1.4.1.4), encoded by WP_073612144.1 or WP_073613395.1 or WP_073614758.1.
- L-Glutamate + H2O + NADP+ <=> 2-Oxoglutarate + H+ + NADPH + Ammonium in the cytosol. Glutamate dehydrogenase (NADP) (EC 1.4.1.4), encoded by WP_073612144.1 or WP_073613884.1.
- 2-Oxoglutarate + L-Glutamine + H+ + NADPH => 2 L-Glutamate + NADP+ in the cytosol. Glutamate synthase (NADPH) (EC 1.4.1.13), encoded by WP_073613150.1 and WP_073613151.1.

Genes: WP_073615435.1, WP_073615703.1, WP_073612144.1, WP_073613395.1, WP_073614758.1, WP_073613884.1, WP_073611953.1, WP_073612085.1, WP_073613150.1, WP_073613151.1

Subsystem: Glutamate metabolism